One subsystem of Gut microbiome atlas model msp_1831, a genome-scale metabolic model of unclassified Lachnospiraceae (metagenomic species pangenome msp_1831): 6 reactions.
The model file names no subsystems; reactions are grouped by the subsystem or pathway that their identifiers have in BiGG, VMH, KEGG or MetaCyc, so a group may be only a fragment of its pathway.

reaction | equation | compartment | EC | gene rule | PMID
sn-Glycerol-3-phosphate:NAD+ 2-oxidoreductase | NADH + H+ + Glycerone-phosphate -> NAD + Glycerol-3-phosphate | cytosol | 1.1.1.8, 1.1.1.94, 1.1.1.261 | - | -
CDPdiacylglycerol:sn-glycerol-3-phosphate 3-phosphatidyltransferase | Glycerol-3-phosphate + CDP-diacylglycerol -> CMP + Phosphatidylglycerophosphate | cytosol | 2.7.8.5 | - | -
Phosphatidylglycerophosphate phosphohydrolase | H2O + Phosphatidylglycerophosphate -> Phosphate + H+ + Phosphatidylglycerol | cytosol | 3.1.3.27 | - | -
rxn06081 | CDP-diacylglycerol + Phosphatidylglycerol -> CMP + Cardiolipin | cytosol | 2.7.8.- | - | -
CTP:phosphatidate cytidyltransferase | CTP + 1,2-diacyl-sn-glycerol 3-phosphate <-> PPi + CDP-diacylglycerol | cytosol | 2.7.7.41 | - | -
Phsophatidyl-L-serine carboxy-lyase | H+ + ps_BS -> CO2 + Phosphatidylethanolamine | cytosol | 4.1.1.65 | - | -

Subsystem: Glycerophospholipid metabolism